GYPB
Organism: Homo sapiens

Predicted complexes listed under this subunit:
1. GYPB, RANBP17 [hu.MAP2]
2. ESRRB, GYPB, ESRRA, SEC62, RANBP17 [hu.MAP2]
3. ESRRB, GYPB, ESRRA, SMYD4, KCNK16, SEC62, RANBP17, CCPG1 [hu.MAP2]